A KEGG organism pathway
Organism: Dehalobacter sp. CF (Prokaryotes > Bacteria > Clostridia > Dehalobacter)
The steps and any description are KEGG's general ones. This genome's genes are matched to them by orthology.

Reactions:
Enzyme N6-(dihydrolipoyl)lysine <=> Enzyme N6-(lipoyl)lysine. Enzyme N6-(dihydrolipoyl)lysine + NAD+ <=> Enzyme N6-(lipoyl)lysine + NADH + H+ (R07618, EC 1.8.1.4). Catalysed by dihydrolipoyl dehydrogenase: DCF50_p216.
Dihydrolipoylprotein <=> Lipoylprotein. Dihydrolipoylprotein + NAD+ <=> Lipoylprotein + NADH + H+ (R03815, EC 1.8.1.4). Catalysed by dihydrolipoyl dehydrogenase: DCF50_p216.
(R)-Lipoate => Lipoyl-AMP. ATP + (R)-Lipoate <=> Diphosphate + Lipoyl-AMP (R07770, EC 6.3.1.20). Catalysed by lipoate---protein ligase: DCF50_p223, lplA (DCF50_p233).
Octanoic acid => [Lipoyl-carrier protein E2]-N6-octanoyl-L-lysine. ATP + Octanoic acid + Lipoyl-carrier protein E2 <=> [Lipoyl-carrier protein E2]-N6-octanoyl-L-lysine + AMP + Diphosphate (R12429, EC 6.3.1.20). Catalysed by lipoate---protein ligase: DCF50_p223, lplA.
(R)-Lipoate => Lipoylprotein. ATP + (R)-Lipoate + Glycine cleavage system H <=> Lipoylprotein + AMP + Diphosphate (R12433, EC 6.3.1.20). Catalysed by lipoate---protein ligase: DCF50_p223, lplA.
Dihydrolipoate => Dihydrolipoyl-AMP. ATP + Dihydrolipoate <=> Dihydrolipoyl-AMP + Diphosphate (R12434). Catalysed by lipoate---protein ligase: DCF50_p223, lplA.
(R)-Lipoate => Enzyme N6-(lipoyl)lysine. ATP + (R)-Lipoate + Lipoyl-carrier protein E2 <=> Enzyme N6-(lipoyl)lysine + AMP + Diphosphate (R12449, EC 6.3.1.20). Catalysed by lipoate---protein ligase: DCF50_p223, lplA.

Other genes on the map:
DCF50_p219: Glycine cleavage system H protein-like protein [K02437]

This pathway is Lipoic acid metabolism - Dehalobacter sp. CF.
KEGG pathway dec00785
Class: Metabolism > Metabolism of cofactors and vitamins

Modules complete in this genome:
Pyruvate oxidation, pyruvate => acetyl-CoA (M00307)
